MapMan bin: RNA biosynthesis > transcriptional regulation > transcription factor (BSD)
Species: Zoysia japonica ssp. nagirizaki
Database: MapMan bin assignment (PLAZA 5.0)
Identifier: 15.5.33
Parent bin: RNA biosynthesis > transcriptional regulation

Genes assigned to this bin (10):
Zjn_sc00087.1.g00350.1.sm.mkhc, Zjn_sc00022.1.g02610.1.sm.mkhc, Zjn_sc00026.1.g02650.1.am.mk, Zjn_sc00014.1.g02990.1.sm.mkhc, Zjn_sc00007.1.g06210.1.sm.mkhc, Zjn_sc00044.1.g03660.1.sm.mk, Zjn_sc00023.1.g05520.1.am.mkhc, Zjn_sc00009.1.g10760.1.sm.mkhc, Zjn_sc00012.1.g08900.1.sm.mkhc, Zjn_sc00001.1.g02130.1.am.mk
